Ribosome - Candidatus Pelagisphaera phototrophica
KEGG pathway ppht03010
Organism: Candidatus Pelagisphaera phototrophica (Prokaryotes > Bacteria > Verrucomicrobiota > Pelagisphaera)
Genes are placed on KEGG's reference pathway by orthology. The organism may not use every step.
Class: Genetic Information Processing > Translation

Genes:
GA004_17860: 16S ribosomal RNA [K01977]
GA004_17845: 23S ribosomal RNA [K01980]
rpsA (GA004_10450): 30S ribosomal protein S1 [K02945]
rpsB (GA004_12080): 30S ribosomal protein S2 [K02967]
rpsC (GA004_16695): 30S ribosomal protein S3 [K02982]
rpsD (GA004_16615): 30S ribosomal protein S4 [K02986]
rpsE (GA004_16640): 30S ribosomal protein S5 [K02988]
GA004_15370: 30S ribosomal protein S6 [K02990]
rpsG (GA004_16740): 30S ribosomal protein S7 [K02992]
rpsH (GA004_16655): 30S ribosomal protein S8 [K02994]
rpsI (GA004_01865): 30S ribosomal protein S9 [K02996]
rpsJ (GA004_16730): 30S ribosomal protein S10 [K02946]
rpsK (GA004_16620): 30S ribosomal protein S11 [K02948]
rpsL (GA004_16745): 30S ribosomal protein S12 [K02950]
rpsM (GA004_16625): 30S ribosomal protein S13 [K02952]
rpsN (GA004_16660): 30S ribosomal protein S14 [K02954]
rpsO (GA004_06855): 30S ribosomal protein S15 [K02956]
rpsP (GA004_16000): 30S ribosomal protein S16 [K02959]
rpsQ (GA004_16680): 30S ribosomal protein S17 [K02961]
rpsR (GA004_00160): 30S ribosomal protein S18 [K02963]
rpsS (GA004_16705): 30S ribosomal protein S19 [K02965]
rpsT (GA004_00480): 30S ribosomal protein S20 [K02968]
rpsU (GA004_14825): 30S ribosomal protein S21 [K02970]
rplA (GA004_16780): 50S ribosomal protein L1 [K02863]
rplB (GA004_16710): 50S ribosomal protein L2 [K02886]
rplC (GA004_16725): 50S ribosomal protein L3 [K02906]
rplD (GA004_16720): 50S ribosomal protein L4 [K02926]
rplE (GA004_16665): 50S ribosomal protein L5 [K02931]
rplF (GA004_16650): 50S ribosomal protein L6 [K02933]
rplI (GA004_15360): 50S ribosomal protein L9 [K02939]
rplJ (GA004_16775): 50S ribosomal protein L10 [K02864]
rplK (GA004_16785): 50S ribosomal protein L11 [K02867]
rplL (GA004_16770): 50S ribosomal protein L7/L12 [K02935]
rplM (GA004_01870): 50S ribosomal protein L13 [K02871]
rplN (GA004_16675): 50S ribosomal protein L14 [K02874]
rplO (GA004_16635): 50S ribosomal protein L15 [K02876]
rplP (GA004_16690): 50S ribosomal protein L16 [K02878]
rplQ (GA004_16605): 50S ribosomal protein L17 [K02879]
rplR (GA004_16645): 50S ribosomal protein L18 [K02881]
rplS (GA004_15990): 50S ribosomal protein L19 [K02884]
rplT (GA004_08495): 50S ribosomal protein L20 [K02887]
rplU (GA004_12345): 50S ribosomal protein L21 [K02888]
rplV (GA004_16700): 50S ribosomal protein L22 [K02890]
rplW (GA004_16715): 50S ribosomal protein L23 [K02892]
rplX (GA004_16670): 50S ribosomal protein L24 [K02895]
GA004_15380: 50S ribosomal protein L25 [K02897]
rpmA (GA004_12350): 50S ribosomal protein L27 [K02899]
rpmB (GA004_06085): 50S ribosomal protein L28 [K02902]
rpmC (GA004_16685): 50S ribosomal protein L29 [K02904]
GA004_14775: type
rpmF (GA004_14530): 50S ribosomal protein L32 [K02911]
rpmG (GA004_10435): 50S ribosomal protein L33 [K02913]
rpmH (GA004_00820): 50S ribosomal protein L34 [K02914]
rpmI (GA004_08490): 50S ribosomal protein L35 [K02916]
ykgO (GA004_14780): type [K02919]
